Organism: Amycolatopsis vastitatis. Proteins placed by automatic annotation (unreviewed entries).

Member: thymidylate synthase (EC 2.1.1.45). Genes: thyA (CF165_30265, A0A229SXJ5)
  dUMP + (6R)-5,10-methylene-5,6,7,8-tetrahydrofolate = 7,8-dihydrofolate + dTMP [RHEA:12104]
Member: thymidylate synthase (FAD) (EC 2.1.1.148). Genes: thyX (CF165_11755, A0A229TCX0)
  dUMP + (6R)-5,10-methylene-5,6,7,8-tetrahydrofolate + NADPH + H(+) = dTMP + (6S)-5,6,7,8-tetrahydrofolate + NADP(+) [RHEA:29043]

Pathway: dTTP biosynthesis (pyrimidine metabolism) in Amycolatopsis vastitatis.
